External stimuli response > temperature > cold response
Beta vulgaris, MapMan bin assignment (PLAZA 5.0)

Identifier: 26.4.3
Parent bin: External stimuli response > temperature
Child terms with annotated genes: External stimuli response > temperature > cold response > cold sensor (COLD1) (3); External stimuli response > temperature > cold response > cold-responsive mRNA chaperone (CSD) (2); External stimuli response > temperature > cold response > cold-responsive protein kinase (CRPK) (2); External stimuli response > temperature > cold response > ICE-CBF cold acclimation transcriptional cascade (4)

External stimuli response > temperature > cold response > cold sensor (COLD1) (3):
EL10Ac3g05043, EL10Ac7g16242, EL10Ac3g05835

External stimuli response > temperature > cold response > cold-responsive mRNA chaperone (CSD) (2):
EL10Ac9g21411 EL10Ac6g15483

External stimuli response > temperature > cold response > cold-responsive protein kinase (CRPK) (2):
EL10Ac4g08306, EL10Ac4g08541

External stimuli response > temperature > cold response > ICE-CBF cold acclimation transcriptional cascade (4):
EL10Ac3g05685, EL10Ac5g11301, EL10Ac5g12723, EL10Ac6g13391
